Lysine biosynthesis - Pseudomonas berkeleyensis MSPm1
KEGG pathway pber00300
Organism: Pseudomonas berkeleyensis MSPm1
Projected from a reference pathway through KEGG orthologs, so not all of it need apply to this organism.
Only part of this genome's gene assignments is listed here.
Class: Metabolism > Amino acid metabolism

Reactions:
(2S,4S)-4-Hydroxy-2,3,4,5-tetrahydrodipicolinate => 2,3,4,5-Tetrahydrodipicolinate. 2,3,4,5-Tetrahydrodipicolinate + NAD+ + H2O <=> (2S,4S)-4-Hydroxy-2,3,4,5-tetrahydrodipicolinate + NADH + H+ (R04198, EC 1.17.1.8). Catalysed by 4-hydroxy-tetrahydrodipicolinate reductase: dapB (HS968_05510).
(2S,4S)-4-Hydroxy-2,3,4,5-tetrahydrodipicolinate => 2,3,4,5-Tetrahydrodipicolinate. 2,3,4,5-Tetrahydrodipicolinate + NADP+ + H2O <=> (2S,4S)-4-Hydroxy-2,3,4,5-tetrahydrodipicolinate + NADPH + H+ (R04199, EC 1.17.1.8). Catalysed by 4-hydroxy-tetrahydrodipicolinate reductase: dapB.
LL-2,6-Diaminoheptanedioate <=> meso-2,6-Diaminoheptanedioate (R02735, EC 5.1.1.7). Catalysed by diaminopimelate epimerase: dapF (HS968_01615).
2,3,4,5-Tetrahydrodipicolinate => N-Succinyl-2-L-amino-6-oxoheptanedioate. Succinyl-CoA + 2,3,4,5-Tetrahydrodipicolinate + H2O <=> CoA + N-Succinyl-2-L-amino-6-oxoheptanedioate (R04365, EC 2.3.1.117). Catalysed by 2,3,4,5-tetrahydropyridine-2,6-dicarboxylate N-succinyltransferase: dapD (HS968_08650).
